L-threonine biosynthesis in Lutimaribacter pacificus

Class: Amino-acid biosynthesis. Proteins placed by automatic annotation (unreviewed entries).

Sub-pathway: L-threonine from L-aspartate
Step 1 of 5: aspartate kinase (EC 2.7.2.4). Genes: SAMN05444142_101583 (A0A1H0BNH4)
  L-aspartate + ATP = 4-phospho-L-aspartate + ADP [RHEA:23776]
Step 2 of 5: aspartate-semialdehyde dehydrogenase (EC 1.2.1.11). Genes: asd (SAMN05444142_102383, A0A1H0GU90)
  L-aspartate 4-semialdehyde + phosphate + NADP(+) = 4-phospho-L-aspartate + NADPH + H(+) [RHEA:24284]
Step 5 of 5: threonine synthase (EC 4.2.3.1). Genes: SAMN05444142_101565 (A0A1H0BQ35)
  O-phospho-L-homoserine + H2O = L-threonine + phosphate [RHEA:10840]

Not placed at a step:
Other members. Genes: SAMN05444142_101720 (A0A1H0BA46)
